Multi-process regulation > calcium-dependent signalling > calcium sensor (CaM)
Physcomitrium patens, MapMan bin assignment (PLAZA 5.0)

Identifier: 27.7.1
Parent bin: Multi-process regulation > calcium-dependent signalling

Genes assigned to this bin (5):
LOC112288078, LOC112287868, LOC112291630, LOC112273093, LOC112276377
